Organism: Solanum tuberosum
Source: MapMan bin assignment (Mercator4 v7, UniTato)

Genes assigned to this bin (3):
- Soltu.DM.02G005200
- Soltu.DM.02G022530
- Soltu.DM.04G037780

MapMan bin: Vesicle trafficking > clathrin coated vesicle machinery > TPLATE cargo adaptor complex > component *(EH1/EH2)
Identifier: 22.5.4.7
Parent bin: Vesicle trafficking > clathrin coated vesicle machinery > TPLATE cargo adaptor complex
